# Homologous recombination - Pseudomonas vesperimontis
KEGG pathway pvq03440
Organism: Pseudomonas vesperimontis (Prokaryotes > Bacteria > other Gammaproteobacteria > Pseudomonas)
Genes are placed on KEGG's reference pathway by orthology. The organism may not use every step.
Only part of this genome's gene assignments is listed here.
Class: Genetic Information Processing > Replication and repair

[Genes]
ruvC (WOB24_07645): crossover junction endodeoxyribonuclease RuvC [K01159; EC 3.1.21.10]
dnaE (WOB24_12670): DNA polymerase III subunit alpha [K02337; EC 2.7.7.7]
dnaN (WOB24_00015): DNA polymerase III subunit beta [K02338; EC 2.7.7.7]
recA (WOB24_12565): recombination protein RecA [K03553]
recN (WOB24_04540): DNA repair protein RecN (Recombination protein N) [K03631]
recG (WOB24_00405): ATP-dependent DNA helicase RecG [K03655; EC 5.6.2.4]
